Organism: Prevotella melaninogenica ATCC 25845, genome GCF_000144405.1 (Bacteroidota); 6 of 12 orthologous groups of one pathway present.

- RlmH, 23S rRNA pseudoU1915 N3-methylase RlmH (COG1576; EC 2.1.1.177): HMPREF0659_RS08750 (WP_013265152.1, 156 aa)
- RlmK, 23S rRNA G2069 N7-methylase RlmK or C1962 C5-methylase RlmI (COG1092; EC 2.1.1.264): HMPREF0659_RS09840 (WP_013265373.1, 400 aa)
- RlmL, 23S rRNA G2445 N2-methylase RlmL (COG0116; EC 2.1.1.173): HMPREF0659_RS08825 (WP_013265762.1, 515 aa)
- RlmN, 23S rRNA A2503 and tRNA A37 adenine C2-methylase RlmN (COG0820; EC 2.1.1.192): HMPREF0659_RS04715 (WP_013264567.1, 350 aa)
- RlhA, 23S rRNA C2501 and tRNA U34 5'-hydroxylation protein RlhA/YrrN/YrrO (COG0826): HMPREF0659_RS07035 (WP_044045939.1, 414 aa), HMPREF0659_RS08000 (WP_013265267.1, 695 aa)
- RluA, 23S rRNA- or tRNA-specific pseudouridine synthase RluA (COG0564; EC 5.4.99.28;EC 5.4.99.29): HMPREF0659_RS06075 (WP_013264886.1, 365 aa), HMPREF0659_RS06565 (WP_013264362.1, 571 aa), HMPREF0659_RS08765 (WP_004359822.1, 223 aa), HMPREF0659_RS09975 (WP_013265825.1, 296 aa)
Not found in this genome: RlmE (COG0293), RlmF (COG3129), RlmJ (COG2961), RlmM (COG2933), MrnC (COG1939), YhaM (COG3481)

Pathway or system: 23S rRNA modification.
